MapMan bin: Coenzyme metabolism > iron-sulfur cluster assembly machinery > plastidial SUF system > transfer phase > redox-dependent regulator (BolA2)
Species: Medicago truncatula
Database: MapMan bin assignment (PLAZA 5.0)
Identifier: 7.11.1.2.6
Parent bin: Coenzyme metabolism > iron-sulfur cluster assembly machinery > plastidial SUF system > transfer phase

Genes assigned to this bin (1):
- Medtr8g092690
